Path2Models BMID000000141965: Streptomycin biosynthesis
Organism: Acidiphilium cryptum (strain JF-5)
7 reactions and 25 genes.
The model assigns no subsystems; reactions are grouped by the KEGG pathway of their KEGG reaction, so a group may be only a fragment of its pathway. Arrows are two-way because the pipeline did not curate directions.

reaction | equation | compartment | EC | gene rule | PMID
dTDP-6-deoxy-L-talose:NADP+ 4-oxidoreductase | H(+) + dTDP-4-dehydro-6-deoxy-L-mannose(2-) + NADPH <=> NADP(+) + dTDP-6-deoxy-beta-L-mannose | intracellular | 1.1.1.133, 1.1.1.134 | Acry_0611 or Acry_1217 or MetaCyc_GHET_618_MONOMER or MetaCyc_GHET_1234_MONOMER | -
dTDP-4-dehydro-6-deoxy-D-glucose 3,5-epimerase | dTDP-4-dehydro-6-deoxy-L-mannose(2-) <=> dTDP-4-dehydro-6-deoxy-alpha-D-glucose | intracellular | 5.1.3.13 | Acry_0593 or Acry_0612 or Acry_1216 or MetaCyc_GHET_600_MONOMER or MetaCyc_GHET_619_MONOMER or MetaCyc_GHET_1233_MONOMER | -
dTDPglucose 4,6-hydro-lyase | H2O + dTDP-4-dehydro-6-deoxy-alpha-D-glucose <=> dTDP-alpha-D-glucose | intracellular | 4.2.1.46 | Acry_0614 or Acry_1214 or MetaCyc_GHET_621_MONOMER or MetaCyc_GHET_1231_MONOMER | -
dTTP:alpha-D-glucose-1-phosphate thymidylyltransferase | H(+) + diphosphate(3-) + dTDP-alpha-D-glucose <=> H(+) + dTTP(3-) + alpha-D-glucose 1-phosphate(2-) | intracellular | 2.7.7.24, 2.7.7.33 | Acry_0613 or Acry_1215 or MetaCyc_GHET_1232_MONOMER | -
myo-Inositol:NAD+ 2-oxidoreductase | H(+) + NADH(2-) + 2,4,6/3,5-pentahydroxycyclohexanone <=> myo-inositol + NAD(+) | intracellular | 1.1.1.18 | Acry_2320 or Acry_2329 | -
1D-myo-Inositol 3-phosphate phosphohydrolase | H2O + 1D-myo-inositol 3-phosphate(2-) <=> myo-inositol + phosphate | intracellular | 3.1.3.25 | Acry_0645 or Acry_1707 or MetaCyc_GHET_653_MONOMER or MetaCyc_GHET_995_MONOMER or MetaCyc_GHET_1787_MONOMER or MetaCyc_GHET_1733_MONOMER | -
1D-myo-inositol-3-phosphate lyase (isomerizing) | beta-D-glucose 6-phosphate(2-) <=> 1D-myo-inositol 3-phosphate(2-) | intracellular | 5.5.1.4 | - | -